S-adenosyl-L-methionine cycle I

Organism: Shewanella oneidensis MR-1
Source: SONE211586Cyc 22.5 (computationally predicted pathway/genome database)

Reactions in order:
[S-adenosyl-L-methionine biosynthesis]
1. ATP + L-methionine + H2O => S-adenosyl-L-methionine + phosphate + diphosphate (EC 2.5.1.6; S-ADENMETSYN-RXN)
   enzyme: S-adenosylmethionine synthetase MetK, encoded by metK (SO_0929); located in cytosol
2. S-adenosyl-L-methionine + a demethylated methyl acceptor => S-adenosyl-L-homocysteine + a methylated methyl acceptor + H+ (EC 2.1.1; RXN-7605)
   no enzyme is linked to this step in the database
3. S-adenosyl-L-homocysteine + H2O => S-ribosyl-L-homocysteine + adenine (EC 3.2.2.9; ADENOSYLHOMOCYSTEINE-NUCLEOSIDASE-RXN)
   enzyme: 5-methylthioadenosine nucleosidase/S-adenosylhomocysteine nucleosidase, encoded by SO_3705
   enzyme: 5-methylthioadenosine nucleosidase/S-adenosylhomocysteine nucleosidase MtnN, encoded by mtnN (SO_1322)
4. S-ribosyl-L-homocysteine => L-homocysteine + autoinducer 2 (EC 4.4.1.21; RIBOSYLHOMOCYSTEINASE-RXN)
   enzyme: S-ribosylhomocysteinase LuxS, encoded by luxS (SO_1101); located in cytosol
5. 5-methyltetrahydropteroyl tri-L-glutamate + L-homocysteine => tetrahydropteroyl tri-L-glutamate + L-methionine (EC 2.1.1.14; HOMOCYSMET-RXN)
   enzyme: B12-independent 5-methyltetrahydropteroyltriglutamate--homocysteine methyltransferase MetE, encoded by metE (SO_0818); located in cytosol

Genes (6): metK, SO_3705, mtnN, luxS, metE, metH

Identifier: PWY-6151
Synonyms: SAM cycle; activated methyl cycle; AMC
Pathway class: S-adenosyl-L-methionine cycle
Sub-pathways: S-adenosyl-L-methionine biosynthesis
Evidence: computational
